GDP-L-fucose biosynthesis via de novo pathway in Theobroma cacao

Class: Nucleotide-sugar biosynthesis. Proteins placed by automatic annotation (unreviewed entries).

Sub-pathway: GDP-L-fucose from GDP-alpha-D-mannose
Step 2 of 2: GDP-L-fucose synthase (EC 1.1.1.271). Genes: TCM_038450 (A0A061GWN3)
  GDP-beta-L-fucose + NADP(+) = GDP-4-dehydro-alpha-D-rhamnose + NADPH + H(+) [RHEA:18885]
